Glycine, serine, alanine, and threonine metabolism in Saccharomonospora saliphila YIM 90502
Subsystem of EMBL GEMs Saccharomonospora saliphila YIM 90502, a genome-scale metabolic model of Saccharomonospora saliphila YIM 90502. It holds 3 reactions and 2 genes.
The model file names no subsystems; reactions are grouped by the subsystem or pathway that their identifiers have in BiGG, VMH, KEGG or MetaCyc, so a group may be only a fragment of its pathway.

1. HSDx, EC 1.1.1.3
   L-Homoserine + Nicotinamide adenine dinucleotide ⇌ L-Aspartate 4-semialdehyde + H+ + Nicotinamide adenine dinucleotide - reduced  (cytosol)
   Genes: WP_019814086.1

2. L-allo-Threonine Aldolase (THRA2i), EC 4.1.2.5
   L-Allo-threonine → Acetaldehyde + Glycine  (cytosol)
   Genes: WP_019818887.1

3. Threonine aldolase (THRAi), EC 4.1.2.5
   L-Threonine → Acetaldehyde + Glycine  (cytosol)
   Genes: WP_019818887.1